Pathway: Ubiquinone and other terpenoid-quinone biosynthesis - Mycolicibacterium aubagnense
KEGG pathway maub00130
Organism: Mycolicibacterium aubagnense (Prokaryotes > Bacteria > Actinomycetota > Mycolicibacterium)
Genes are placed on KEGG's reference pathway by orthology. The organism may not use every step.
Only part of this genome's gene assignments is listed here.
Class: Metabolism > Metabolism of cofactors and vitamins

Ubiquinone (UQ), also called coenzyme Q, and plastoquinone (PQ) are electron carriers in oxidative phosphorylation and photosynthesis, respectively. The quinoid nucleus of ubiquinone is derived from the shikimate pathway; 4-hydroxybenzoate is directly formed from chorismate in bacteria, while it can be formed from either chorismate or tyrosine in yeast. The following biosynthesis of terpenoid moiety involves reactions of prenylation, decarboxylation, and three hydroxylations alternating with three methylations. The order of these reactions are somewhat different between bacteria and yeast. Phylloquinone (vitamin K1), menaquinone (vitamin K2), and tocopherol (vitamin E) are fat-soluble vitamins. Phylloquinone is a compound present in all photosynthetic plants serving as a cofactor for photosystem I-mediated electron transport. Menaquinone is an obligatory component of the electron-transfer pathway in bacteria.

## Menaquinone biosynthesis, chorismate (+ polyprenyl-PP) => menaquinol (module M00116, partly present)
Step 1: Chorismate <=> Isochorismate (R01717, EC 5.4.4.2). Catalysed by isochorismate synthase: MAUB_16530.
Step 2: Isochorismate => 2-Succinyl-5-enolpyruvyl-6-hydroxy-3-cyclohexene-1-carboxylate. Isochorismate + 2-Oxoglutarate <=> 2-Succinyl-5-enolpyruvyl-6-hydroxy-3-cyclohexene-1-carboxylate + CO2 (R08165, EC 2.2.1.9). Catalysed by 2-succinyl-5-enolpyruvyl-6-hydroxy-3-cyclohexene-1-carboxylate synthase: menD (MAUB_23220).
Step 3: 2-Succinyl-5-enolpyruvyl-6-hydroxy-3-cyclohexene-1-carboxylate => (1R,6R)-6-Hydroxy-2-succinylcyclohexa-2,4-diene-1-carboxylate. Reaction R08166.
Step 4: (1R,6R)-6-Hydroxy-2-succinylcyclohexa-2,4-diene-1-carboxylate => 2-Succinylbenzoate. 2-Succinylbenzoate + H2O <=> (1R,6R)-6-Hydroxy-2-succinylcyclohexa-2,4-diene-1-carboxylate (R04031, EC 4.2.1.113). Catalysed by o-succinylbenzoate synthase: menC (MAUB_23380).
Step 5: 2-Succinylbenzoate => 2-Succinylbenzoyl-CoA. ATP + 2-Succinylbenzoate + CoA <=> AMP + Diphosphate + 2-Succinylbenzoyl-CoA (R04030, EC 6.2.1.26). Catalysed by o-succinylbenzoate---CoA ligase: MAUB_23560.
Step 6: 2-Succinylbenzoyl-CoA <=> 1,4-Dihydroxy-2-naphthoyl-CoA. 2-Succinylbenzoyl-CoA <=> 1,4-Dihydroxy-2-naphthoyl-CoA + H2O (R07263, EC 4.1.3.36). Catalysed by naphthoate synthase: menB (MAUB_23470).
Step 7: 1,4-Dihydroxy-2-naphthoyl-CoA => 1,4-Dihydroxy-2-naphthoate. 1,4-Dihydroxy-2-naphthoyl-CoA + H2O <=> 1,4-Dihydroxy-2-naphthoate + CoA (R07262, EC 3.1.2.28). Catalysed by 1,4-dihydroxy-2-naphthoyl-CoA hydrolase: MAUB_07180.
Step 8: 1,4-Dihydroxy-2-naphthoate + all-trans-Polyprenyl diphosphate => Demethylmenaquinol. all-trans-Polyprenyl diphosphate + 1,4-Dihydroxy-2-naphthoate <=> Demethylmenaquinol + Diphosphate + CO2 (R10757, EC 2.5.1.74). Catalysed by 1,4-dihydroxy-2-naphthoate polyprenyltransferase: menA (MAUB_23610).
Step 9: Demethylmenaquinol => Menaquinol. Demethylmenaquinol + S-Adenosyl-L-methionine <=> Menaquinol + S-Adenosyl-L-homocysteine (R09736, EC 2.1.1.163). Catalysed by demethylmenaquinone methyltransferase / 2-methoxy-6-polyprenyl-1,4-benzoquinol methylase: menG (MAUB_23140).

## Further reactions
* 2-Methoxy-6-all-trans-polyprenyl-1,4-benzoquinol => 5-Methoxy-2-methyl-3-(all-trans-polyprenyl)benzene-1,4-diol. S-Adenosyl-L-methionine + 2-Methoxy-6-all-trans-polyprenyl-1,4-benzoquinol <=> S-Adenosyl-L-homocysteine + 5-Methoxy-2-methyl-3-(all-trans-polyprenyl)benzene-1,4-diol (R09737, EC 2.1.1.201). Catalysed by demethylmenaquinone methyltransferase / 2-methoxy-6-polyprenyl-1,4-benzoquinol methylase: menG.
* 2-Polyprenyl-6-hydroxyphenol => 2-Polyprenyl-6-methoxyphenol. 2-Polyprenyl-6-hydroxyphenol + S-Adenosyl-L-methionine <=> 2-Polyprenyl-6-methoxyphenol + S-Adenosyl-L-homocysteine (R08769, EC 2.1.1.222). Catalysed by 2-polyprenyl-6-hydroxyphenyl methylase / 3-demethylubiquinone-9 3-methyltransferase: MAUB_36650.
* 3-Demethylubiquinol => Ubiquinol. S-Adenosyl-L-methionine + 3-Demethylubiquinol <=> S-Adenosyl-L-homocysteine + Ubiquinol (R12657, EC 2.1.1.64). Catalysed by 2-polyprenyl-6-hydroxyphenyl methylase / 3-demethylubiquinone-9 3-methyltransferase: MAUB_36650.
* Phylloquinone => Phylloquinol. Phylloquinone + NADH + H+ <=> Phylloquinol + NAD+ (R03816, EC 1.6.5.2). Catalysed by NAD(P)H dehydrogenase (quinone): MAUB_53030, wrbA (MAUB_53850).
* Menaquinone => Menaquinol. Menaquinone + H+ + NADH <=> Menaquinol + NAD+ (R02964, EC 1.6.5.2). Catalysed by NAD(P)H dehydrogenase (quinone): MAUB_53030, wrbA.
* 3-(4-Hydroxyphenyl)pyruvate => Homogentisate. 3-(4-Hydroxyphenyl)pyruvate + Oxygen <=> Homogentisate + CO2 (R02521, EC 1.13.11.27). Catalysed by 4-hydroxyphenylpyruvate dioxygenase: MAUB_05740.
* 2-Polyprenyl-6-methoxy-1,4-benzoquinone + S-Adenosyl-L-methionine <=> 2-Polyprenyl-3-methyl-6-methoxy-1,4-benzoquinone + S-Adenosyl-L-homocysteine (R08774). Catalysed by demethylmenaquinone methyltransferase / 2-methoxy-6-polyprenyl-1,4-benzoquinol methylase: menG.
